# Styrene degradation - Zoogloeaceae bacteirum Par-f-2
KEGG pathway zpa00643
Organism: Zoogloeaceae bacteirum Par-f-2 (Prokaryotes > Bacteria > Betaproteobacteria > unclassified Zoogloeaceae)
Derived from the reference map by orthology, which does not show that the pathway is active here.
Class: Metabolism > Xenobiotics biodegradation and metabolism

[Reactions]
* 4-Maleylacetoacetate <=> 4-Fumarylacetoacetate (R03181, EC 5.2.1.2). Catalysed by maleylacetoacetate isomerase: maiA (C3497_13900).
* 4-Fumarylacetoacetate => Fumarate + Acetoacetate. Acetoacetate + Fumarate <=> 4-Fumarylacetoacetate + H2O (R01364, EC 3.7.1.2). Catalysed by fumarylacetoacetate (FAA) hydrolase: C3497_13895.
